Protein lipoylation via endogenous pathway in Alternaria alternata

Class: Protein modification. Proteins placed by automatic annotation (unreviewed entries).

Sub-pathway: protein N(6)-(lipoyl)lysine from octanoyl-[acyl-carrier-protein]
Step 1 of 2: lipoyl(octanoyl) transferase (EC 2.3.1.181). Genes: CC77DRAFT_14009 (A0A177E2E6)
  octanoyl-[ACP] + L-lysyl-[protein] = N(6)-octanoyl-L-lysyl-[protein] + holo-[ACP] + H(+) [RHEA:17665]
Step 2 of 2: lipoyl synthase (EC 2.8.1.8). Genes: CC77DRAFT_977836 (A0A177E150)
  [[Fe-S] cluster scaffold protein carrying a second [4Fe-4S](2+) cluster] + N(6)-octanoyl-L-lysyl-[protein] + 2 oxidized [2Fe-2S]-[ferredoxin] + 2 S-adenosyl-L-methionine + 4 H(+) = [[Fe-S] cluster scaffold protein] + N(6)-[(R)-dihydrolipoyl]-L-lysyl-[protein] + 4 Fe(3+) + 2 hydrogen sulfide + 2 5'-deoxyadenosine + 2 L-methionine + 2 reduced [2Fe-2S]-[ferredoxin] [RHEA:16585]
